Organism: Oryza sativa Japonica Group
Source: MapMan bin assignment (MapMan store resource 541)

Genes assigned to this bin (7):
- LOC107278688 (1-aminocyclopropane-1-carboxylate oxidase 1)
- LOC4324194 (1-aminocyclopropane-1-carboxylate oxidase 1)
- LOC4330873 (1-aminocyclopropane-1-carboxylate oxidase 1)
- LOC4337818 (1-aminocyclopropane-1-carboxylate oxidase)
- LOC4347224 (1-aminocyclopropane-1-carboxylate oxidase 1)
- LOC4347225 (1-aminocyclopropane-1-carboxylate oxidase 1-like)
- LOC4349970 (1-aminocyclopropane-1-carboxylate oxidase)

MapMan bin: Phytohormone action > ethylene > biosynthesis > 1-aminocyclopropane-1-carboxylate (ACC) oxidase
Identifier: 11.5.1.2
Parent bin: Phytohormone action > ethylene > biosynthesis
